Pathway: Mycolic acid biosynthesis - Clostridium carboxidivorans
KEGG pathway cck00074
Organism: Clostridium carboxidivorans (Prokaryotes > Bacteria > Clostridia > Clostridium)
Genes are placed on KEGG's reference pathway by orthology. The organism may not use every step.
Class: Metabolism > Lipid metabolism

Reactions:
* Malonyl-CoA + Acyl-carrier protein => Malonyl-[acyl-carrier protein]. Malonyl-CoA + Acyl-carrier protein <=> CoA + Malonyl-[acyl-carrier protein] (R01626, EC 2.3.1.39). Catalysed by [acyl-carrier-protein] S-malonyltransferase: Ccar_20445.
* Apo-[acyl-carrier protein] => Acyl-carrier protein. CoA + Apo-[acyl-carrier protein] <=> Adenosine 3',5'-bisphosphate + Acyl-carrier protein (R01625, EC 2.7.8.7). Catalysed by holo-[acyl-carrier protein] synthase: Ccar_19340.

Other genes on the map:
* Ccar_00715: acyl carrier protein [K02078]
* Ccar_01590: acyl carrier protein [K02078]
* Ccar_20455: acyl carrier protein [K02078]
